Pyrimidine salvage in Picrophilus oshimae DSM 9789 DSM 9790

Genome GCF_000008265.1 (Thermoplasmatota); 3 of 11 orthologous groups present.

- SsnA, Cytosine deaminase (COG0402; EC 3.5.4.1): PTO_RS03760 (WP_011177512.1, 330 aa), PTO_RS03830 (WP_011177526.1, 412 aa)
- NrdA, Ribonucleotide reductase alpha subunit (COG0209; EC 1.17.4.1): PTO_RS06510 (WP_011178042.1, 773 aa)
- Udp, Uridine phosphorylase (COG2820; EC 2.4.2.3): PTO_RS00630 (WP_048059407.1, 231 aa)
Not found in this genome: Cdd (COG0295), Upp (COG0035), PyrR (COG2065), Udk (COG0572), DeoA (COG0213), NrdB (COG0208), Tdk (COG1435), URH1 (COG1957)
